Pathway: Cobalamin transport and metabolism - Gasterosteus aculeatus (three-spined stickleback)
KEGG pathway gat04980
Organism: Gasterosteus aculeatus (three-spined stickleback) (Eukaryotes > Animals > Fishes > other Teleostei)
Derived from the reference map by orthology, which does not show that the pathway is active here.
Class: Organismal Systems > Digestive system

Interactions and regulation (reference wiring, genes placed by orthology):
znf143b/120812307 [ZNF143_76] binds hcfc1a.
znf143b/120812307 [ZNF143_76] is linked to thap11 (relation type not given).
hcfc1a induces expression of mmachc.
mmab activates Cob(II)alamin by binding.
Cobamide coenzyme activates mut.
Cobamide coenzyme binds mmaa.
mmaa binds mut.
tcn2 binds Cyanocobalamin/Methylcobalamin/Cobamide coenzyme.
tcn2 dissociates from Cyanocobalamin/Methylcobalamin/Cobamide coenzyme.
Hydroxocobalamin/Cyanocobalamin/Methylcobalamin activates mmachc by binding.
Cob(II)alamin binds mmadhca/mmadhcb.
Cob(II)alamin activates mmadhca/mmadhcb by binding.
mmadhca/mmadhcb changes state to Cob(II)alamin.
[Methionine synthase]-cob(II)alamin activates mtrr by binding.

Genes:
mtr (120819740): methionine synthase [K00548; EC 2.1.1.13]
mtrr (120811570): methionine synthase reductase [K00597; EC 1.16.1.8]
mmab (120830904): corrinoid adenosyltransferase [K00798; EC 2.5.1.17]
mut (120807727): methylmalonyl-CoA mutase, mitochondrial [K01847; EC 5.4.99.2]
abcd4 (120808493): ATP-binding cassette sub-family D member 4 isoform X1 [K05678; EC 7.6.2.8]
mmaa (120825650): GTPase [K07588; EC 3.6.5.-]
prdx1 (120815653): peroxiredoxin-1 [K13279; EC 1.11.1.24]
prdx2 (120824830): peroxiredoxin-2 [K13279; EC 1.11.1.24]
lmbrd1 (120820199): LMBR1 domain-containing protein 1 [K14617]
mmachc (120823682): cyanocobalamin reductase / alkylcobalamin dealkylase [K14618; EC 1.16.1.6, 2.5.1.151]
tcn2 (120831217): transcobalamin-2 [K14619]
hcfc1a (120834761): host cell factor 1a isoform X1 [K14966]
znf143b (120808756): zinc finger protein 143/76 [K20828]
120812307: zinc finger protein 143/76 [K20828]
thap11 (120834727): THAP domain-containing protein 11 [K23211]
mmadhca (120817267): cobalamin trafficking protein CblD [K26006]
mmadhcb (120833786): cobalamin trafficking protein CblD [K26006]
